Carbamoyl phosphate degradation in Eubacterium callanderi

Class: Metabolic intermediate metabolism. Proteins placed by automatic annotation (unreviewed entries).

Sub-pathway: CO(2) and NH(3) from carbamoyl phosphate
Step 1 of 1: carbamate kinase (EC 2.7.2.2). Genes: ELI_2441 (E3GN46)
  hydrogencarbonate + NH4(+) + ATP = carbamoyl phosphate + ADP + H2O + H(+) [RHEA:10152]
